Protein lipoylation via endogenous pathway in Pseudooceanicola sediminis

Class: Protein modification. Proteins placed by automatic annotation (unreviewed entries).

Sub-pathway: protein N(6)-(lipoyl)lysine from octanoyl-[acyl-carrier-protein]
Step 1 of 2: lipoyl(octanoyl) transferase (EC 2.3.1.181). Genes: lipB (DL237_15360, A0A399J4A2)
  octanoyl-[ACP] + L-lysyl-[protein] = N(6)-octanoyl-L-lysyl-[protein] + holo-[ACP] + H(+) [RHEA:17665]
Step 2 of 2: lipoyl synthase (EC 2.8.1.8). Genes: lipA (DL237_05410, A0A399J2P4)
  [[Fe-S] cluster scaffold protein carrying a second [4Fe-4S](2+) cluster] + N(6)-octanoyl-L-lysyl-[protein] + 2 oxidized [2Fe-2S]-[ferredoxin] + 2 S-adenosyl-L-methionine + 4 H(+) = [[Fe-S] cluster scaffold protein] + N(6)-[(R)-dihydrolipoyl]-L-lysyl-[protein] + 4 Fe(3+) + 2 hydrogen sulfide + 2 5'-deoxyadenosine + 2 L-methionine + 2 reduced [2Fe-2S]-[ferredoxin] [RHEA:16585]
